Isopentenyl diphosphate biosynthesis via mevalonate pathway in Anas platyrhynchos platyrhynchos

Class: Isoprenoid biosynthesis. Proteins placed by automatic annotation (unreviewed entries).

Sub-pathway: isopentenyl diphosphate from (R)-mevalonate
Step 1 of 3: mevalonate kinase (EC 2.7.1.36). Genes: MVK (U3IC42)
  (R)-mevalonate + ATP = (R)-5-phosphomevalonate + ADP + H(+) [RHEA:17065]
Step 2 of 3: phosphomevalonate kinase (EC 2.7.4.2). Genes: PMVK (A0A493TMN6)
  (R)-5-phosphomevalonate + ATP = (R)-5-diphosphomevalonate + ADP [RHEA:16341]
